Ethanolamine degradation in Pseudomethylobacillus aquaticus

Class: Amine and polyamine degradation. Proteins placed by automatic annotation (unreviewed entries).

Member: ethanolamine ammonia-lyase (EC 4.3.1.7). Genes: eutB (ED236_02700, A0A3N0V6P7), eutC (ED236_02695, A0A3N0V6Y0)
  ethanolamine = acetaldehyde + NH4(+) [RHEA:15313]
